# Biosynthesis of various plant secondary metabolites - Salinigranum rubrum
KEGG pathway srub00999
Organism: Salinigranum rubrum (Prokaryotes > Archaea > Methanobacteriota > Salinigranum)
Projected from a reference pathway through KEGG orthologs, so not all of it need apply to this organism.
Class: Metabolism > Biosynthesis of other secondary metabolites

[Reactions]
L-Methionine => S-Adenosyl-L-methionine. Orthophosphate + Diphosphate + S-Adenosyl-L-methionine <=> ATP + L-Methionine + H2O (R00177, EC 2.5.1.6). Catalysed by S-adenosylmethionine synthetase: C2R22_10215.
cis-beta-D-Glucosyl-2-hydroxycinnamate => cis-2-Hydroxycinnamate. cis-beta-D-Glucosyl-2-hydroxycinnamate + H2O <=> cis-2-Hydroxycinnamate + D-Glucose (R04998, EC 3.2.1.21). Catalysed by beta-glucosidase: C2R22_01145.
3-Dehydroshikimate => 3,5-Dehydroshikimate. 3-Dehydroshikimate + NADP+ <=> 3,5-Dehydroshikimate + NADPH + H+ (R12885, EC 1.1.1.25). Catalysed by shikimate dehydrogenase: C2R22_04360.
